Heme O biosynthesis in Methylophaga thiooxydans DMS010

Class: Porphyrin-containing compound metabolism. Proteins placed by automatic annotation (unreviewed entries).

Sub-pathway: heme O from protoheme
Step 1 of 1: heme o synthase (EC 2.5.1.141). Genes: cyoE (MDMS009_1683, C0N682)
  heme b + (2E,6E)-farnesyl diphosphate + H2O = Fe(II)-heme o + diphosphate [RHEA:28070]
